Organism: Synechococcus elongatus PCC 7942 FACHB-805, genome GCF_000012525.1 (Cyanobacteriota); 5 of 11 orthologous groups of one pathway present.

- Cdd, Cytidine deaminase (COG0295; EC 3.5.4.5): SYNPCC7942_RS10860 (WP_011244262.1, 143 aa)
- SsnA, Cytosine deaminase (COG0402; EC 3.5.4.1): SYNPCC7942_RS02890 (WP_011377627.1, 438 aa)
- Upp, Uracil phosphoribosyltransferase (COG0035; EC 2.4.2.9): SYNPCC7942_RS08725 (WP_011244686.1, 217 aa)
- PyrR, Uracil phosphoribosyltransferase (COG2065; EC 2.4.2.9): SYNPCC7942_RS06745 (WP_011242548.1, 179 aa)
- Udk, Uridine kinase (COG0572; EC 2.7.1.48): SYNPCC7942_RS05015 (WP_011242879.1, 333 aa)
Not found in this genome: DeoA (COG0213), NrdB (COG0208), NrdA (COG0209), Tdk (COG1435), Udp (COG2820), URH1 (COG1957)

Pathway or system: Pyrimidine salvage.
